# Sulfur relay system - Vibrio anguillarum NB10
KEGG pathway vau04122
Organism: Vibrio anguillarum NB10 (Prokaryotes > Bacteria > other Gammaproteobacteria > Vibrio)
Projected from a reference pathway through KEGG orthologs, so not all of it need apply to this organism.
Class: Genetic Information Processing > Folding, sorting and degradation

Interactions and regulation (reference wiring, genes placed by orthology):
Key: -> activation, -| inhibition, => induced expression, =| repressed expression, --- binding, -+- dissociation, ..> indirect effect, -/- lost interaction, ... state change.
iscS -> VANGNB10_cII0553 [TST]
iscS -> tusA
tusA -> tusD
tusD -> VANGNB10_cI0239 [tusC]; VANGNB10_cI1235c [tusE]
VANGNB10_cI1235c [tusE] -> trmU (binding/association)
moaD --- moeB
moaD -> moaE
iscS -> moeB
VANGNB10_cI0240 [tusB] -> VANGNB10_cI0239 [tusC]
iscS -> thiI
thiI --- thiF
thiS -> thiF

Genes:
iscS (VANGNB10_cI0663): cysteine desulfurase [K04487; EC 2.8.1.7]
VANGNB10_cII0553: Putative thiosulfate sulfurtransferase SseA [K01011; EC 2.8.1.1, 2.8.1.2]
tusA (VANGNB10_cI0021c): Sulfurtransferase tusA homolog [K04085; EC 2.8.1.-]
VANGNB10_cI0240: putative uncharacterized protein [K07237]
VANGNB10_cI0239: putative uncharacterized protein [K07236]
tusD (VANGNB10_cI0238): sulfurtransferase TusD [K07235; EC 2.8.1.-]
VANGNB10_cI1235c: Putative sulfite reductase, gamma subunit-related protein [K11179; EC 2.8.1.-]
trmU (VANGNB10_cI1062c): tRNA (5-methylaminomethyl-2-thiouridylate)-methyltransferase [K00566; EC 2.8.1.13]
moaE (VANGNB10_cI0907): Molybdopterin-converting factor subunit 2 [K03635; EC 2.8.1.12]
moaA (VANGNB10_cI0903): molybdenum cofactor biosynthesis protein A [K03639; EC 4.1.99.22]
moaD (VANGNB10_cI0906): Molybdopterin converting factor, subunit 1 [K03636]
moeB (VANGNB10_cII0552): Molybdopterin biosynthesis protein MoeB [K21029; EC 2.7.7.80]
moaC (VANGNB10_cI0905): Molybdenum cofactor biosynthesis protein C [K03637; EC 4.6.1.17]
moaB (VANGNB10_cI0904): molybdenum cofactor biosynthesis protein B [K03638; EC 2.7.7.75]
thiI (VANGNB10_cI0770): thiamine biosynthesis protein ThiI [K03151; EC 2.8.1.4]
thiS (VANGNB10_cI2686c): Thiamine biosynthesis protein ThiS [K03154]
thiF (VANGNB10_cI2687c): Thiamine biosynthesis adenylyltransferase ThiF [K03148; EC 2.7.7.73]
